A KEGG organism pathway
Organism: Vreelandella sulfidaeris (Prokaryotes > Bacteria > other Gammaproteobacteria > Vreelandella)
Genes are placed on KEGG's reference pathway by orthology. The organism may not use every step.

[Reactions]
- Palmitoyl-CoA => Hexadecanoic acid. Palmitoyl-CoA + H2O <=> CoA + Hexadecanoic acid (R01274, EC 3.1.2.2, 3.1.2.20, 3.1.2.-). Catalysed by acyl-CoA thioesterase I: HSBAA_43150; acyl-CoA thioesterase II: HSBAA_53350; acyl-CoA thioesterase: HSBAA_65740.

Name of this pathway: Biosynthesis of unsaturated fatty acids - Vreelandella sulfidaeris
KEGG pathway hsr01040
Class: Metabolism > Lipid metabolism
